One subsystem of AGORA2 Lactobacillus rhamnosus ERR1203919, a genome-scale metabolic model of Lactobacillus rhamnosus ERR1203919, version 2.01: 49 reactions and 29 genes.
Reactions are grouped by the subsystem they have in other AGORA2 strains.

reaction | equation | compartment | EC | gene rule | PMID
CDP-glycerol polyglycerophosphate glycerophosphotransferase | N-Acetyl-beta-D-mannosaminyl-1,4-N-acetyl-D- glucosaminyldiphosphoundecaprenol + 45 CDPglycerol ⇌ 45 CMP + 45 H+ + Prenol-45n teichoic acid | cytoplasm | - | - | -
D-alanine-polyphosphoribitol ligase | 45 D-alanine + 45 ATP + Prenol-45n teichoic acid → 45 AMP + 45 H2O + 45 Diphosphate + Prenol-45n teichoic acid-alanine substituted | cytoplasm | - | ERR1203919.contigs.RAST.CDS.329 and ERR1203919.contigs.RAST.CDS.328 and ERR1203919.contigs.RAST.CDS.327 and ERR1203919.contigs.RAST.CDS.330 | -
Teichoic acid D-alanine substituted export | Peptidoglycan polymer (n-1 subunits) + Prenol-45n teichoic acid-alanine substituted ⇌ glycerol teichoic acid (n=45), linked, D-ala substituted + Undecaprenyl phosphate | cytoplasm | - | - | -
UDP-N-acetylglucosamine:undecaprenylphosphate N-acetylglucosamine -1-phosphate transferase | UDP-N-acetyl-alpha-D-glucosamine(2-) + Undecaprenyl phosphate → UMP + Undecaprenyl diphospho N-acetyl-glucosamine | cytoplasm | 2.7.8.33 | - | -
Minor teichoic acid synthesis (n=30) | H2O + 30 UDP-N-acetyl-D-galactosamine(2-) + 30 UDPglucose ⇌ minor teichoic acid (acetylgalactosamine glucose phosphate, n=30) + 30 UDP + 30 UMP | cytoplasm | - | - | -
teichuronic acid n=45 unlinked GalNAc-GlcA repeated | 45 UDP-N-acetyl-D-galactosamine(2-) + 45 UDP-D-glucuronate ⇌ 45 H+ + teichuronic acid (GlcA + GalNac, 45 repeating unit) + 45 UDP + 45 UMP | cytoplasm | - | unknown genes and ERR1203919.contigs.RAST.CDS.872 and unknown genes | -
phospho-N-acetylmuramoyl-pentapeptide-transferase (gamma-glutamate) | UDP-N-acetylmuramoyl-L-alanyl-gamma-D-glutamyl-L-lysyl-D-alanyl-D-alanine + Undecaprenyl phosphate → Undecaprenyl-diphospho-N-acetylmuramoyl-L-alanyl-gamma-D-glutamyl-L-lysyl-D-alanyl-D-alanine + UMP | cytoplasm | 2.7.8.13 | ERR1203919.contigs.RAST.CDS.2191 | -
UDP-N-acetylglucosamine-N-acetylmuramyl-(pentapeptide)pyrophosphoryl-undecaprenol N-acetylglucosamine transferase | Undecaprenyl-diphospho-N-acetylmuramoyl-L-alanyl-gamma-D-glutamyl-L-lysyl-D-alanyl-D-alanine + UDP-N-acetyl-alpha-D-glucosamine(2-) → H+ + Undecaprenyl-diphospho-N-acetylmuramoyl-(N-acetylglucosamine)-L-alanyl-gamma-D-glutamyl-L-lysyl-D-alanyl-D-alanine + UDP | cytoplasm | 2.4.1.227 | ERR1203919.contigs.RAST.CDS.2193 | -
glutamine synthetase (uaaGgla) | ATP + Ammonium + Undecaprenyl-diphospho-N-acetylmuramoyl-(N-acetylglucosamine)-L-alanyl-gamma-D-glutamyl-L-lysyl-D-alanyl-D-alanine → ADP + H+ + phosphate + Undecaprenyl-diphospho-N-acetylmuramoyl-(N-acetylglucosamine)-L-alanyl-D-isoglutaminyl-L-lysyl-D-alanyl-D-alanine | cytoplasm | 6.3.1.2 | ERR1203919.contigs.RAST.CDS.1479 | -
phospho-N-acetylmuramoyl-pentapeptide-transferase (meso-2,6-diaminopimelate) | Undecaprenyl phosphate + UDP-N-acetylmuramoyl-L-alanyl-D-glutamyl-meso-2,6-diaminopimeloyl-D-alanyl-D-alanine → Undecaprenyl-diphospho-N-acetylmuramoyl-L-alanyl-D-glutamyl-meso-2,6-diaminopimeloyl-D-alanyl-D-alanine + UMP | cytoplasm | 2.7.8.13 | ERR1203919.contigs.RAST.CDS.2191 | -
UDP-N-acetylglucosamine-N-acetylmuramyl-(pentapeptide)pyrophosphoryl-undecaprenol N-acetylglucosamine transferase | UDP-N-acetyl-alpha-D-glucosamine(2-) + Undecaprenyl-diphospho-N-acetylmuramoyl-L-alanyl-D-glutamyl-meso-2,6-diaminopimeloyl-D-alanyl-D-alanine → H+ + Undecaprenyl-diphospho-N-acetylmuramoyl-(N-acetylglucosamine)-L-ala-D-glu-meso-2,6-diaminopimeloyl-D-ala-D-ala + UDP | cytoplasm | 2.4.1.227 | ERR1203919.contigs.RAST.CDS.2193 | -
glutamine synthetase (uaagmda) | ATP + Ammonium + Undecaprenyl-diphospho-N-acetylmuramoyl-(N-acetylglucosamine)-L-ala-D-glu-meso-2,6-diaminopimeloyl-D-ala-D-ala → ADP + H+ + phosphate + Undecaprenyl-diphospho-N-acetylmuramoyl-(N-acetylglucosamine)-L-alanyl-D-glutaminyl-meso-2,6-diaminopimeloyl-D-alanyl-D-alanine | cytoplasm | 6.3.1.2 | ERR1203919.contigs.RAST.CDS.1479 | -
Peptidoglycan subunit synthesis | Peptidoglycan polymer (n-1 subunits) + H+ + Undecaprenyl-diphospho-N-acetylmuramoyl-(N-acetylglucosamine)-L-ala-D-glu-meso-2,6-diaminopimeloyl-D-ala-D-ala → Peptidoglycan polymer (n subunits) + CO2 + Undecaprenyl diphosphate | cytoplasm | - | ERR1203919.contigs.RAST.CDS.573 or ERR1203919.contigs.RAST.CDS.82 or ERR1203919.contigs.RAST.CDS.2397 | -
undecaprenyl-diphosphatase | H2O + Undecaprenyl diphosphate → H+ + phosphate + Undecaprenyl phosphate | cytoplasm | 3.6.1.27 | ERR1203919.contigs.RAST.CDS.1794 | -
Teichoic acid glucose substituted export | Peptidoglycan polymer (n-1 subunits) + Prenol-45n teichoic acid-glucose substituted ⇌ glycerol teichoic acid (n=45), linked, glucose substituted + Undecaprenyl phosphate | cytoplasm | - | - | -
Teichoic acid unsubstituted export | Peptidoglycan polymer (n-1 subunits) + Prenol-45n teichoic acid ⇌ glycerol teichoic acid (n=45), linked, unsubstituted + Undecaprenyl phosphate | cytoplasm | - | - | -
Polyglycerol-phosphate alpha-glucosyltransferase | Prenol-45n teichoic acid + 45 UDPglucose ⇌ 45 H+ + Prenol-45n teichoic acid-glucose substituted + 45 UDP | cytoplasm | - | ERR1203919.contigs.RAST.CDS.2939 or ERR1203919.contigs.RAST.CDS.2938 or ERR1203919.contigs.RAST.CDS.62 or ERR1203919.contigs.RAST.CDS.61 or ERR1203919.contigs.RAST.CDS.185 or ERR1203919.contigs.RAST.CDS.184 | -
glucosamine-1-phosphate N-acetyltransferase | Acetyl-CoA + D-Glucosamine 1-phosphate → N-Acetyl-D-glucosamine 1-phosphate + CoA + H+ | cytoplasm | 2.3.1.157 | ERR1203919.contigs.RAST.CDS.1970 and ERR1203919.contigs.RAST.CDS.1970 | -
glutamine synthetase (uaaAgld) | ATP + Ammonium + Undecaprenyl-diphospho-N-acetylmuramoyl-(N-acetylglucosamine)-L-alanyl-D-glutamyl-L-lysyl-D-alanyl-D-alanine → ADP + H+ + phosphate + Undecaprenyl-diphospho-N-acetylmuramoyl-(N-acetylglucosamine)-L-alanyl-D-glutaminyl-L-lysyl-D-alanyl-D-alanine | cytoplasm | 6.3.1.2 | ERR1203919.contigs.RAST.CDS.1479 | -
Hexadecanoyl(palmitoyl)-glycerol-3-phosphate O-acyltransferase | Glycerol 3-phosphate + fa6coa,Iso-C16:0 CoA Isohexadecanoyl-CoA ⇌ 1-hexadecanoyl-sn-glycerol 3-phosphate + CoA | cytoplasm | - | ERR1203919.contigs.RAST.CDS.2327 and ERR1203919.contigs.RAST.CDS.1442 | -
phosphoglucosamine mutase | D-Glucosamine 1-phosphate ⇌ D-Glucosamine 6-phosphate | cytoplasm | 5.4.2.10 | ERR1203919.contigs.RAST.CDS.1674 or ERR1203919.contigs.RAST.CDS.1744 | -
Stearoyl-glycerol-3-phosphate O-acyltransferase | Glycerol 3-phosphate + Stearoyl-CoA (n-C18:0CoA) → 1-octadecanoyl-sn-glycerol 3-phosphate + CoA | cytoplasm | - | ERR1203919.contigs.RAST.CDS.2327 and ERR1203919.contigs.RAST.CDS.1442 | -
Tetradecanoyl-CoA(myristoyl)-glycerol-3-phosphate O-acyltransferase | Glycerol 3-phosphate + Tetradecanoyl-CoA (n-C14:0CoA) ⇌ 1-tetradecanoyl-sn-glycerol 3-phosphate + CoA | cytoplasm | - | ERR1203919.contigs.RAST.CDS.1442 and ERR1203919.contigs.RAST.CDS.2327 | -
DTDP-4-Dehydrorhamnose 3, 5-Epimerase | dTDP-4-dehydro-6-deoxy-alpha-D-glucose(2-) → dTDP-4-dehydro-6-deoxy-L-mannose(2-) | cytoplasm | 5.1.3.13 | ERR1203919.contigs.RAST.CDS.2449 | -
Myristoyl-lipoteichoic acid synthesis n=24 linked glucose substituted | Myristoyllipoteichoic acid (n=24), linked, unsubstituted + 24 UDPglucose ⇌ 24 H+ + Myristoyllipoteichoic acid (n=24), linked, glucose substituted + 24 UDP | cytoplasm | - | ERR1203919.contigs.RAST.CDS.62 or ERR1203919.contigs.RAST.CDS.61 or ERR1203919.contigs.RAST.CDS.185 or ERR1203919.contigs.RAST.CDS.2939 or ERR1203919.contigs.RAST.CDS.2938 or ERR1203919.contigs.RAST.CDS.184 | -
Palmitoyl-lipoteichoic acid synthesis n=24 linked glucose substituted | Palmitoyllipoteichoic acid (n=24), linked, unsubstituted + 24 UDPglucose ⇌ 24 H+ + Palmitoyllipoteichoic acid (n=24), linked, glucose substituted + 24 UDP | cytoplasm | - | ERR1203919.contigs.RAST.CDS.62 or ERR1203919.contigs.RAST.CDS.61 or ERR1203919.contigs.RAST.CDS.185 or ERR1203919.contigs.RAST.CDS.2939 or ERR1203919.contigs.RAST.CDS.2938 or ERR1203919.contigs.RAST.CDS.184 | -
Stearoyl-lipoteichoic acsd synthesis n=24 linked glucose substituted | Stearoyllipoteichoic acid (n=24), linked, unsubstituted + 24 UDPglucose ⇌ 24 H+ + Stearoyllipoteichoic acid (n=24), linked, glucose substituted + 24 UDP | cytoplasm | - | ERR1203919.contigs.RAST.CDS.185 or ERR1203919.contigs.RAST.CDS.61 or ERR1203919.contigs.RAST.CDS.62 or ERR1203919.contigs.RAST.CDS.2938 or ERR1203919.contigs.RAST.CDS.2939 or ERR1203919.contigs.RAST.CDS.184 | -
Anteisopentadecanoyl-lipoteichoic acid synthesis n=24 linked glucose substituted | Anteisopentadecanoyllipoteichoic acid (n=24), linked, unsubstituted + 24 UDPglucose ⇌ Anteisopentadecanoyllipoteichoic acid (n=24), linked, glucose substituted + 24 H+ + 24 UDP | cytoplasm | - | ERR1203919.contigs.RAST.CDS.2939 or ERR1203919.contigs.RAST.CDS.2938 or ERR1203919.contigs.RAST.CDS.62 or ERR1203919.contigs.RAST.CDS.61 or ERR1203919.contigs.RAST.CDS.185 or ERR1203919.contigs.RAST.CDS.184 | -
Anteisoheptadecanoyl-lipoteichoic acid synthesis n=24 linked glucose substituted | Anteisoheptadecanoyllipoteichoic acid (n=24), linked, unsubstituted + 24 UDPglucose ⇌ Anteisoheptadecanoyllipoteichoic acid (n=24), linked, glucose substituted + 24 H+ + 24 UDP | cytoplasm | - | ERR1203919.contigs.RAST.CDS.185 or ERR1203919.contigs.RAST.CDS.62 or ERR1203919.contigs.RAST.CDS.61 or ERR1203919.contigs.RAST.CDS.2938 or ERR1203919.contigs.RAST.CDS.2939 or ERR1203919.contigs.RAST.CDS.184 | -
Isotetradecanoyl-lipoteichoic acid synthesis n=24 linked glucose substituted | Isotetradecanoyllipoteichoic acid (n=24), linked, unsubstituted + 24 UDPglucose ⇌ 24 H+ + Isotetradecanoyllipoteichoic acid (n=24), linked, glucose substituted + 24 UDP | cytoplasm | - | ERR1203919.contigs.RAST.CDS.2938 or ERR1203919.contigs.RAST.CDS.2939 or ERR1203919.contigs.RAST.CDS.185 or ERR1203919.contigs.RAST.CDS.62 or ERR1203919.contigs.RAST.CDS.61 or ERR1203919.contigs.RAST.CDS.184 | -
Isopentadecanoyl-lipoteichoic acid synthesis n=24 linked glucose substituted | Isopentadecanoyllipoteichoic acid (n=24), linked, unsubstituted + 24 UDPglucose ⇌ 24 H+ + Isopentadecanoyllipoteichoic acid (n=24), linked, glucose substituted + 24 UDP | cytoplasm | - | ERR1203919.contigs.RAST.CDS.2939 or ERR1203919.contigs.RAST.CDS.2938 or ERR1203919.contigs.RAST.CDS.62 or ERR1203919.contigs.RAST.CDS.61 or ERR1203919.contigs.RAST.CDS.185 or ERR1203919.contigs.RAST.CDS.184 | -
Isohexadecanoyl-lipoteichoic acid synthesis n=24 linked glucose substituted | Isohexadecanoyllipoteichoic acid (n=24), linked, unsubstituted + 24 UDPglucose ⇌ 24 H+ + Isohexadecanoyllipoteichoic acid (n=24), linked, glucose substituted + 24 UDP | cytoplasm | - | ERR1203919.contigs.RAST.CDS.2938 or ERR1203919.contigs.RAST.CDS.2939 or ERR1203919.contigs.RAST.CDS.185 or ERR1203919.contigs.RAST.CDS.62 or ERR1203919.contigs.RAST.CDS.61 or ERR1203919.contigs.RAST.CDS.184 | -
Isoheptadecanoyl-lipoteichoic acid synthesis n=24 linked glucose substituted | Isoheptadecanoyllipoteichoic acid (n=24), linked, unsubstituted + 24 UDPglucose ⇌ 24 H+ + Isoheptadecanoyllipoteichoic acid (n=24), linked, glucose substituted + 24 UDP | cytoplasm | - | ERR1203919.contigs.RAST.CDS.184 or ERR1203919.contigs.RAST.CDS.61 or ERR1203919.contigs.RAST.CDS.62 or ERR1203919.contigs.RAST.CDS.185 or ERR1203919.contigs.RAST.CDS.2939 or ERR1203919.contigs.RAST.CDS.2938 | -
Myristoyl-lipoteichoic acid synthesis n=24 unlinked D-alanine substituted | 24 D-alanine + 24 ATP + Myristoyllipoteichoic acid (n=24), linked, unsubstituted → 24 AMP + 24 H2O + Myristoyllipoteichoic acid (n=24), linked, D-alanine substituted + 24 Diphosphate | cytoplasm | - | ERR1203919.contigs.RAST.CDS.330 | -
Palmitoyl-lipoteichoic acid synthesis n=24 unlinked D-alanine substituted | 24 D-alanine + 24 ATP + Palmitoyllipoteichoic acid (n=24), linked, unsubstituted → 24 AMP + 24 H2O + Palmitoyllipoteichoic acid (n=24), linked, D-alanine substituted + 24 Diphosphate | cytoplasm | - | ERR1203919.contigs.RAST.CDS.330 | -
Stearoyl-lipoteichoic acid synthesis n=24 unlinked D-alanine substituted | 24 D-alanine + 24 ATP + Stearoyllipoteichoic acid (n=24), linked, unsubstituted → 24 AMP + 24 H2O + 24 Diphosphate + Stearoyllipoteichoic acid (n=24), linked, D-alanine substituted | cytoplasm | - | ERR1203919.contigs.RAST.CDS.330 | -
Anteisopentadecanoyl-lipoteichoic acid synthesis n=24 unlinked D-alanine substituted | Anteisopentadecanoyllipoteichoic acid (n=24), linked, unsubstituted + 24 D-alanine + 24 ATP → Anteisopentadecanoyllipoteichoic acid (n=24), linked, D-alanine substituted + 24 AMP + 24 H2O + 24 Diphosphate | cytoplasm | - | ERR1203919.contigs.RAST.CDS.330 | -
Anteisoheptadecanoyl-lipoteichoic acid synthesis n=24 unlinked D-alanine substituted | Anteisoheptadecanoyllipoteichoic acid (n=24), linked, unsubstituted + 24 D-alanine + 24 ATP → Anteisoheptadecanoyllipoteichoic acid (n=24), linked, D-alanine substituted + 24 AMP + 24 H2O + 24 Diphosphate | cytoplasm | - | ERR1203919.contigs.RAST.CDS.330 | -
Isotetradecanoyl-lipoteichoic acid synthesis n=24 unlinked D-alanine substituted | 24 D-alanine + 24 ATP + Isotetradecanoyllipoteichoic acid (n=24), linked, unsubstituted → 24 AMP + 24 H2O + Isotetradecanoyllipoteichoic acid (n=24), linked, D-alanine substituted + 24 Diphosphate | cytoplasm | - | ERR1203919.contigs.RAST.CDS.330 | -
Isopentadecanoyl-lipoteichoic acid synthesis n=24 unlinked D-alanine substituted | 24 D-alanine + 24 ATP + Isopentadecanoyllipoteichoic acid (n=24), linked, unsubstituted → 24 AMP + 24 H2O + Isopentadecanoyllipoteichoic acid (n=24), linked, D-alanine substituted + 24 Diphosphate | cytoplasm | - | ERR1203919.contigs.RAST.CDS.330 | -
Isohexadecanoyl-lipoteichoic acid synthesis n=24 unlinked D-alanine substituted | 24 D-alanine + 24 ATP + Isohexadecanoyllipoteichoic acid (n=24), linked, unsubstituted → 24 AMP + 24 H2O + Isohexadecanoyllipoteichoic acid (n=24), linked, D-alanine substituted + 24 Diphosphate | cytoplasm | - | ERR1203919.contigs.RAST.CDS.330 | -
Isoheptadecanoyl-lipoteichoic acid synthesis n=24 unlinked D-alanine substituted | 24 D-alanine + 24 ATP + Isoheptadecanoyllipoteichoic acid (n=24), linked, unsubstituted → 24 AMP + 24 H2O + Isoheptadecanoyllipoteichoic acid (n=24), linked, D-alanine substituted + 24 Diphosphate | cytoplasm | - | ERR1203919.contigs.RAST.CDS.330 | -
UDP-N-acetylenolpyruvoylglucosamine reductase | H+ + NADPH + UDP-N-acetyl-3-O-(1-carboxyvinyl)-D-glucosamine → NADP+ + UDP-N-acetylmuramate | cytoplasm | 1.1.1.158 | ERR1203919.contigs.RAST.CDS.1690 | -
UDP-N-acetylmuramoyl-L-alanine synthetase | L-alanine + ATP + UDP-N-acetylmuramate → ADP + H+ + phosphate + UDP-N-acetylmuramoyl-L-alanine | cytoplasm | 6.3.2.8 | ERR1203919.contigs.RAST.CDS.1544 | -
UDP-N-acetylmuramoyl-L-alanyl-D-glutamate synthetase | ATP + D-Glutamate + UDP-N-acetylmuramoyl-L-alanine → ADP + H+ + phosphate + UDP-N-acetylmuramoyl-L-alanyl-D-glutamate | cytoplasm | 6.3.2.9 | ERR1203919.contigs.RAST.CDS.2192 | -
UDP-N-acetylmuramoyl-L-alanyl-D-glutamyl-meso-2,6-diaminopimelate synthetase | meso-2,6-Diaminoheptanedioate + ATP + UDP-N-acetylmuramoyl-L-alanyl-D-glutamate → ADP + H+ + phosphate + UDP-N-acetylmuramoyl-L-alanyl-D-gamma-glutamyl-meso-2,6-diaminopimelate | cytoplasm | 6.3.2.13 | - | -
UDP-N-acetylmuramoyl-L-alanyl-D-glutamyl-meso-2,6-diaminopimeloyl-D-alanyl-D-alanine synthetase | D-Alanyl-D-alanine + ATP + UDP-N-acetylmuramoyl-L-alanyl-D-gamma-glutamyl-meso-2,6-diaminopimelate → ADP + H+ + phosphate + UDP-N-acetylmuramoyl-L-alanyl-D-glutamyl-meso-2,6-diaminopimeloyl-D-alanyl-D-alanine | cytoplasm | 6.3.2.15 | - | -
Undecaprenyl diphosphate synthase | Farnesyl diphosphate + 8 Isopentenyl diphosphate → 8 Diphosphate + Undecaprenyl diphosphate | cytoplasm | 2.5.1.31 | ERR1203919.contigs.RAST.CDS.1406 | -
URFGTT | 2-Octaprenyl-6-methoxy-1,4-benzoquinone + S-Adenosyl-L-methionine → 2-Octaprenyl-3-methyl-6-methoxy-1,4-benzoquinone + S-Adenosyl-L-homocysteine + H+ | cytoplasm | 2.1.1.- | ERR1203919.contigs.RAST.CDS.2737 | -

Genes: ERR1203919.contigs.RAST.CDS.329, ERR1203919.contigs.RAST.CDS.328, ERR1203919.contigs.RAST.CDS.327, ERR1203919.contigs.RAST.CDS.330, ERR1203919.contigs.RAST.CDS.1970, ERR1203919.contigs.RAST.CDS.1479, ERR1203919.contigs.RAST.CDS.2327, ERR1203919.contigs.RAST.CDS.1442, ERR1203919.contigs.RAST.CDS.2191, ERR1203919.contigs.RAST.CDS.573, ERR1203919.contigs.RAST.CDS.82, ERR1203919.contigs.RAST.CDS.2397, ERR1203919.contigs.RAST.CDS.1674, ERR1203919.contigs.RAST.CDS.1744, ERR1203919.contigs.RAST.CDS.2939, ERR1203919.contigs.RAST.CDS.2938, ERR1203919.contigs.RAST.CDS.62, ERR1203919.contigs.RAST.CDS.61, ERR1203919.contigs.RAST.CDS.185, ERR1203919.contigs.RAST.CDS.184, ERR1203919.contigs.RAST.CDS.2449, ERR1203919.contigs.RAST.CDS.872, ERR1203919.contigs.RAST.CDS.2193, ERR1203919.contigs.RAST.CDS.2192, ERR1203919.contigs.RAST.CDS.1544, ERR1203919.contigs.RAST.CDS.1690, ERR1203919.contigs.RAST.CDS.1794, ERR1203919.contigs.RAST.CDS.1406, ERR1203919.contigs.RAST.CDS.2737

Subsystem: Cell wall biosynthesis